A KEGG organism pathway
Organism: Myotis davidii (David's myotis) (Eukaryotes > Animals > Mammals > Chiroptera)
Genes are placed on KEGG's reference pathway by orthology. The organism may not use every step.

Reactions:
* Doxifluridine (JP19/INN) => Fluorouracil (JP19/USP/INN). 5'-Deoxy-5-fluorouridine + Orthophosphate <=> 5-FU + 5-Deoxyribose-1-phosphate (R08222, EC 2.4.2.4). Catalysed by thymidine phosphorylase: TYMP (102772324).
* Fluorouracil (JP19/USP/INN) => 5,6-Dihydro-5-fluorouracil. 5-FU + NADPH + H+ <=> 5,6-Dihydro-5-fluorouracil + NADP+ (R08226, EC 1.3.1.2). Catalysed by dihydropyrimidine dehydrogenase (NADP+): DPYD (102754526).
* 5,6-Dihydro-5-fluorouracil => alpha-Fluoro-beta-ureidopropionic acid. 5,6-Dihydro-5-fluorouracil + H2O <=> alpha-Fluoro-beta-ureidopropionic acid (R08227, EC 3.5.2.2). Catalysed by dihydropyrimidinase: DPYS (102757504).
* alpha-Fluoro-beta-ureidopropionic acid => alpha-Fluoro-beta-alanine. alpha-Fluoro-beta-ureidopropionic acid + H2O <=> alpha-Fluoro-beta-alanine + CO2 + Ammonia (R08228, EC 3.5.1.6). Catalysed by beta-ureidopropionase: UPB1 (102774490).
* Fluorouracil (JP19/USP/INN) <=> 5-Fluorouridine. 5-FU + alpha-D-Ribose 1-phosphate <=> 5-Fluorouridine + Orthophosphate (R08229, EC 2.4.2.3). Catalysed by uridine phosphorylase: UPP2 (102768647), UPP1 (102773760).
* 5-Fluorouridine => 5-Fluorouridine monophosphate. 5-Fluorouridine + ATP <=> 5-Fluorouridine monophosphate + ADP (R08232, EC 2.7.1.48). Catalysed by uridine kinase: UCK1 (102762117), UCK2 (102768104), UCKL1 (102769912).
* 5-Fluorouridine monophosphate => 5-Fluorouridine diphosphate. ATP + 5-Fluorouridine monophosphate <=> ADP + 5-Fluorouridine diphosphate (R11891, EC 2.7.4.14). Catalysed by UMP-CMP kinase: CMPK1 (102769732).
* 5-Fluorouridine diphosphate => 5-Fluorodeoxyuridine diphosphate. 5-Fluorodeoxyuridine diphosphate + Thioredoxin disulfide + H2O <=> 5-Fluorouridine diphosphate + Thioredoxin (R11893, EC 1.17.4.1). Catalysed by ribonucleoside-diphosphate reductase subunit M1: RRM1 (102756677); ribonucleoside-diphosphate reductase subunit M2: RRM2B (102762533), RRM2 (102768249).
* 5-Fluorodeoxyuridine diphosphate => 5-Fluorodeoxyuridine triphosphate. ATP + 5-Fluorodeoxyuridine diphosphate <=> ADP + 5-Fluorodeoxyuridine triphosphate (R11895, EC 2.7.4.6). Catalysed by nucleoside-diphosphate kinase: 102752538, NME7 (102753972), 102755654, NME1 (102770136), NME6 (102771455), NME4 (102773826).
* 5-Fluorodeoxyuridine triphosphate => 5-Fluorodeoxyuridine monophosphate. 5-Fluorodeoxyuridine triphosphate + H2O <=> 5-Fluorodeoxyuridine monophosphate + Diphosphate (R11896, EC 3.6.1.23). Catalysed by dUTP diphosphatase: DUT (102773809).
* 5-Fluorodeoxyuridine monophosphate => 5-Fluorodeoxyuridine diphosphate. ATP + 5-Fluorodeoxyuridine monophosphate <=> ADP + 5-Fluorodeoxyuridine diphosphate (R11892, EC 2.7.4.14). Catalysed by UMP-CMP kinase: CMPK1.
* 5-Fluorouridine diphosphate => 5-Fluorouridine triphosphate. ATP + 5-Fluorouridine diphosphate <=> ADP + 5-Fluorouridine triphosphate (R11894, EC 2.7.4.6). Catalysed by nucleoside-diphosphate kinase: 102752538, NME7, 102755654, NME1, NME6, NME4.
* Fluorouracil (JP19/USP/INN) <=> Floxuridine (USP/INN). 5-FU + 2-Deoxy-D-ribose 1-phosphate <=> 5-Fluorodeoxyuridine + Orthophosphate (R08230, EC 2.4.2.4). Catalysed by thymidine phosphorylase: TYMP.
* Floxuridine (USP/INN) => 5-Fluorodeoxyuridine monophosphate. 5-Fluorodeoxyuridine + ATP <=> 5-Fluorodeoxyuridine monophosphate + ADP (R08233, EC 2.7.1.21). Catalysed by thymidine kinase: TK2 (102761332), TK1 (102766113).
* Fluorouracil (JP19/USP/INN) => 5-Fluorouridine monophosphate. 5-FU + 5-Phospho-alpha-D-ribose 1-diphosphate <=> 5-Fluorouridine monophosphate + Diphosphate (R08231, EC 2.4.2.10). Catalysed by uridine monophosphate synthetase: UMPS (102771201).
* Mercaptopurine (INN) => 6-Thiourate. 6-Mercaptopurine + 2 H2O + 2 Oxygen <=> 6-Thiourate + 2 Hydrogen peroxide (R08235, EC 1.17.3.2). Catalysed by xanthine dehydrogenase/oxidase: XDH (102773370).
* Mercaptopurine (INN) => 6-Methylmercaptopurine. 6-Mercaptopurine + S-Adenosyl-L-methionine <=> 6-Methylmercaptopurine + S-Adenosyl-L-homocysteine (R08236, EC 2.1.1.67). Catalysed by thiopurine S-methyltransferase: TPMT (102770832).
* 6-Methylmercaptopurine => 6-Methylthiopurine 5'-monophosphate ribonucleotide. 6-Methylmercaptopurine + 5-Phospho-alpha-D-ribose 1-diphosphate <=> 6-Methylthiopurine 5'-monophosphate ribonucleotide + Diphosphate (R08238, EC 2.4.2.8). Catalysed by hypoxanthine phosphoribosyltransferase: HPRT1 (102770850).
* Mercaptopurine (INN) => 6-Thioinosine-5'-monophosphate. 6-Mercaptopurine + 5-Phospho-alpha-D-ribose 1-diphosphate <=> 6-Thioinosine-5'-monophosphate + Diphosphate (R08237, EC 2.4.2.8). Catalysed by hypoxanthine phosphoribosyltransferase: HPRT1.
* 6-Thioinosine-5'-monophosphate => 6-Methylthiopurine 5'-monophosphate ribonucleotide. 6-Thioinosine-5'-monophosphate + S-Adenosyl-L-methionine <=> 6-Methylthiopurine 5'-monophosphate ribonucleotide + S-Adenosyl-L-homocysteine (R08239, EC 2.1.1.67). Catalysed by thiopurine S-methyltransferase: TPMT.
* 6-Thioinosine-5'-monophosphate => 6-Thioxanthine 5'-monophosphate. 6-Thioinosine-5'-monophosphate + NAD+ + H2O <=> 6-Thioxanthine 5'-monophosphate + NADH + H+ (R08240, EC 1.1.1.205). Catalysed by IMP dehydrogenase: IMPDH1 (102764961), IMPDH2 (102774017).
* 6-Thioxanthine 5'-monophosphate => 6-Thioguanosine monophosphate. 6-Thioxanthine 5'-monophosphate + ATP + L-Glutamine + H2O <=> 6-Thioguanosine monophosphate + AMP + Diphosphate + L-Glutamate (R08244, EC 6.3.5.2). Catalysed by GMP synthase (glutamine-hydrolysing): GMPS (102762664).
* 6-Thioguanosine monophosphate => 6-Methylthioguanosine monophosphate. 6-Thioguanosine monophosphate + S-Adenosyl-L-methionine <=> 6-Methylthioguanosine monophosphate + S-Adenosyl-L-homocysteine (R08246, EC 2.1.1.67). Catalysed by thiopurine S-methyltransferase: TPMT.
* 6-Mercaptopurine ribonucleoside triphosphate => 6-Thioinosine-5'-monophosphate. 6-Mercaptopurine ribonucleoside triphosphate + H2O <=> 6-Thioinosine-5'-monophosphate + Diphosphate (R08243, EC 3.6.1.66). Catalysed by XTP/dITP diphosphohydrolase: ITPA (102763866).
* Tioguanine (INN) => 6-Thioguanosine monophosphate. Thioguanine + 5-Phospho-alpha-D-ribose 1-diphosphate <=> 6-Thioguanosine monophosphate + Diphosphate (R08245, EC 2.4.2.8). Catalysed by hypoxanthine phosphoribosyltransferase: HPRT1.
* Acetylhydrazine => Hepatotoxins. Acetylhydrazine + NADPH + H+ + Oxygen <=> Hepatotoxins + NADP+ + H2O (R11904, EC 1.14.14.-). Catalysed by cytochrome P450 family 2 subfamily E1: 102760593.
* Hepatotoxins => R-S-Glutathione. Hepatotoxins + Glutathione <=> R-S-Glutathione (R11905, EC 2.5.1.18). Catalysed by glutathione S-transferase: 102751345, MGST2 (102753045), GSTA1 (102753133), GSTO2 (102754489), GSTO1 (102759831), 102760446, GSTA4 (102761111), 102761312, 102761414, MGST1 (102764869), MGST3 (102766215), GSTM3 (102766525), 102775060, 102775354; glutathione S-transferase P: GSTP1 (102763245).
* SN-38 => SN38 glucuronide. SN-38 + UDP-glucuronate <=> SN38 glucuronide + UDP (R08259, EC 2.4.1.17). Catalysed by glucuronosyltransferase: 102756325, 102756857, 102757379, 102757949, 102769828, 102770344, 102770918, 102771493, UGT1A1 (102772667).
* SN38 glucuronide => SN-38. SN38 glucuronide + H2O <=> SN-38 + D-Glucuronate (R08260, EC 3.2.1.31). Catalysed by beta-glucuronidase: GUSB (102765080).
* Isoniazid (JP19/USP/INN) => Isonicotinoyl radical. Isoniazid + Hydrogen peroxide <=> Isonicotinoyl radical + Diimine + 2 H2O (R11906, EC 1.11.2.2). Catalysed by myeloperoxidase: MPO (102756726).

Name of this pathway: Drug metabolism - other enzymes - Myotis davidii (David's myotis)
KEGG pathway myd00983
Class: Metabolism > Xenobiotics biodegradation and metabolism
